# Two-component system - Propioniciclava coleopterorum
KEGG pathway prv02020
Organism: Propioniciclava coleopterorum (Prokaryotes > Bacteria > Actinomycetota > Propioniciclava)
Genes are placed on KEGG's reference pathway by orthology. The organism may not use every step.
Class: Environmental Information Processing > Signal transduction

Two-component signal transduction systems enable bacteria to sense, respond, and adapt to changes in their environment or in their intracellular state. Each two-component system consists of a sensor protein-histidine kinase (HK) and a response regulator (RR). In the prototypical two-component pathway, the sensor HK phosphorylates its own conserved His residue in response to a signal(s) in the environment. Subsequently, the phosphoryl group of HK is transferred onto a specific Asp residue on the RR. The activated RR can then effect changes in cellular physiology, often by regulating gene expression. Two-component pathways thus often enable cells to sense and respond to stimuli by inducing changes in transcription.

## Interactions and regulation (reference wiring, genes placed by orthology)
Key: -> activation, -| inhibition, => induced expression, =| repressed expression, --- binding, -+- dissociation, ..> indirect effect, -/- lost interaction, ... state change.
G7070_01380 [narL] => G7070_12205 [narG]; narH; narJ; narI
Orthophosphate is linked to G7070_04775 [senX3] (relation type not given)
G7070_04775 [senX3] -> G7070_04770 [regX3] (phosphorylation)
G7070_04770 [regX3] => pstS; G7070_04775 [senX3]
Potassium cation -> G7070_14475 [kdpD]
G7070_14475 [kdpD] -> G7070_14470 [kdpE] (phosphorylation)
G7070_14470 [kdpE] => kdpA; kdpB; kdpC
G7070_09125 [desK] -> G7070_09120 [desR] (phosphorylation)
G7070_09215 [mprB] -> G7070_09220 [mprA] (phosphorylation)
G7070_09220 [mprA] => G7070_07930 [pepD]/G7070_14205 [pepD]
G7070_14565 [mtrB] -> G7070_14560 [mtrA] (phosphorylation)
G7070_14560 [mtrA] => dnaA

## Genes
G7070_04775: two-component sensor histidine kinase [K07768; EC 2.7.13.3]
G7070_04770: response regulator transcription factor [K07776]
pstS (G7070_04980): phosphate ABC transporter substrate-binding protein PstS [K02040]
G7070_14475: sensor histidine kinase KdpD [K07646; EC 2.7.13.3]
G7070_14470: response regulator [K07667]
kdpA (G7070_14490): potassium-transporting ATPase subunit KdpA [K01546]
kdpB (G7070_14485): potassium-transporting ATPase subunit KdpB [K01547; EC 7.2.2.6]
kdpC (G7070_14480): potassium-transporting ATPase subunit KdpC [K01548]
G7070_15535: tripartite tricarboxylate transporter permease [K07793]
G7070_15530: tripartite tricarboxylate transporter TctB family protein [K07794]
G7070_15525: tripartite tricarboxylate transporter substrate binding protein [K07795]
G7070_12935: heme A synthase [K02259; EC 1.17.99.9]
G7070_13010: cytochrome oxidase assembly protein [K02259; EC 1.17.99.9]
G7070_09215: HAMP domain-containing histidine kinase [K07653; EC 2.7.13.3]
G7070_09220: response regulator transcription factor [K07669]
G7070_07930: PDZ domain-containing protein [K08372; EC 3.4.21.-]
G7070_14205: PDZ domain-containing protein [K08372; EC 3.4.21.-]
G7070_14565: HAMP domain-containing histidine kinase [K07654; EC 2.7.13.3]
G7070_14560: response regulator transcription factor [K07670]
dnaA (G7070_07530): chromosomal replication initiator protein DnaA [K02313]
G7070_08575: M15 family metallopeptidase [K07260; EC 3.4.17.14]
G7070_13110: M15 family metallopeptidase [K07260; EC 3.4.17.14]
G7070_06300: CoA ester lyase [K01644; EC 4.1.3.34]
G7070_11930: CoA ester lyase [K01644; EC 4.1.3.34]
G7070_02605: NAD-dependent malic enzyme [K00027; EC 1.1.1.38]
G7070_01380: helix-turn-helix transcriptional regulator [K07684]
G7070_12205: nitrate reductase subunit alpha [K00370; EC 1.7.5.1, 1.7.99.-]
narH (G7070_12200): nitrate reductase subunit beta [K00371; EC 1.7.5.1, 1.7.99.-]
narI (G7070_12190): respiratory nitrate reductase subunit gamma [K00374; EC 1.7.5.1, 1.7.99.-]
narJ (G7070_12195): nitrate reductase molybdenum cofactor assembly chaperone [K00373]
G7070_09125: sensor histidine kinase [K07778; EC 2.7.13.3]
G7070_09120: response regulator transcription factor [K07693]
G7070_05405: TadA family conjugal transfer-associated ATPase [K02283; EC 7.4.2.8]
G7070_07620: CpaF family protein [K02283; EC 7.4.2.8]
G7070_08430: CpaF family protein [K02283; EC 7.4.2.8]
G7070_05400: hypothetical protein [K12510]
G7070_08435: hypothetical protein [K12510]
G7070_14575: P-II family nitrogen regulator [K04751]
G7070_12020: glutamine synthetase [K01915; EC 6.3.1.2]
glnA (G7070_12085): type I glutamate--ammonia ligase [K01915; EC 6.3.1.2]
G7070_17240: short-chain fatty acid transporter [K02106]
G7070_13090: acetyl-CoA C-acetyltransferase [K00626; EC 2.3.1.9]
G7070_17120: cyclic nucleotide-binding domain-containing protein [K10914]
glsA (G7070_07915): glutaminase A [K01425; EC 3.5.1.2]
G7070_10155: cytochrome ubiquinol oxidase subunit I [K00425; EC 7.1.1.7]
cydB (G7070_10150): cytochrome d ubiquinol oxidase subunit II [K00426; EC 7.1.1.7]
G7070_09225: low molecular weight phosphotyrosine protein phosphatase [K25307; EC 3.1.3.48]
G7070_04875: UDP-N-acetyl glucosamine 2-epimerase [K01791; EC 5.1.3.14]
G7070_14115: hypothetical protein [K01051; EC 3.1.1.11]

## Compounds on the reference map, across all species
Oxygen; Orthophosphate; L-Glutamate; D-Glucose; Manganese; Oxaloacetate; Zinc cation; Succinate; L-Aspartate; L-Glutamine; Copper; Nitrite; D-Glucose 6-phosphate; Fumarate; (S)-Malate; Citrate; Acetoacetate; CO; Potassium cation; Nitrate; Hydrogen; Nickel; Magnesium cation; Ubiquinone; Nitric oxide; L-Noradrenaline; Nitrogen; L-Adrenaline; Menaquinone; L-Fucose; Trimethylamine N-oxide; Bacitracin; Tetrathionate; (3R)-3-Hydroxydodecanoyl-[acyl-carrier protein]; 2-Demethylmenaquinone; Fe-enterobactin; Vancomycin; Lead; Polymyxin B; N-(3-(S)-Hydroxybutyryl)homoserine lactone; 3-Hydroxy-palmitic acid methyl ester; Ramoplanin A2; Colistin sulfate; Fe3+; AI-2; 3',5'-Cyclic diGMP; CAI-1; 12-Methyltetradecanoic acid; cis-11-Methyl-2-dodecenoic acid; AIP-1; CSP; AIP-2; AIP-3; AIP-4; AgrD1 peptide

## Related pathways
Oxidative phosphorylation; Peptidoglycan biosynthesis; Nitrogen metabolism; Bacterial secretion system
